# Pentose and glucuronate interconversions - Cellulomonas fimi
KEGG pathway cfi00040
Organism: Cellulomonas fimi (Prokaryotes > Bacteria > Actinomycetota > Cellulomonas)
The steps and any description are KEGG's general ones. This genome's genes are matched to them by orthology.
Class: Metabolism > Carbohydrate metabolism

Glucuronate degradation, glucuronate => pyruvate + glyceraldehyde-3P (module M00061, complete in this genome)
1) D-Glucuronate <=> D-Fructuronate (R01482, EC 5.3.1.12). Catalysed by glucuronate isomerase: Celf_3292.
2) D-Fructuronate <=> D-Mannonate. D-Mannonate + NAD+ <=> D-Fructuronate + NADH + H+ (R02454, EC 1.1.1.57). Catalysed by fructuronate reductase: Celf_3294.
3) D-Mannonate <=> 2-Dehydro-3-deoxy-D-gluconate. D-Mannonate <=> 2-Dehydro-3-deoxy-D-gluconate + H2O (R05606, EC 4.2.1.8). Catalysed by mannonate dehydratase: Celf_3267.
4) 2-Dehydro-3-deoxy-D-gluconate <=> 2-Dehydro-3-deoxy-6-phospho-D-gluconate. ATP + 2-Dehydro-3-deoxy-D-gluconate <=> ADP + 2-Dehydro-3-deoxy-6-phospho-D-gluconate (R01541, EC 2.7.1.45). Catalysed by 2-dehydro-3-deoxygluconokinase: Celf_3290.
5) 2-Dehydro-3-deoxy-6-phospho-D-gluconate <=> Pyruvate + D-Glyceraldehyde 3-phosphate. 2-Dehydro-3-deoxy-6-phospho-D-gluconate <=> D-Glyceraldehyde 3-phosphate + Pyruvate (R05605, EC 4.1.2.14). Catalysed by 2-dehydro-3-deoxyphosphogluconate aldolase / (4S)-4-hydroxy-2-oxoglutarate aldolase: Celf_3291.

Further reactions
  UDP-glucose <=> UDP-glucuronate. UDP-glucose + H2O + 2 NAD+ <=> UDP-glucuronate + 2 NADH + 2 H+ (R00286, EC 1.1.1.22). Catalysed by UDPglucose 6-dehydrogenase: Celf_0730, Celf_3611.
  D-Xylulose <=> D-Xylulose 5-phosphate. ATP + D-Xylulose <=> ADP + D-Xylulose 5-phosphate (R01639, EC 2.7.1.17). Catalysed by xylulokinase: Celf_0579.
  D-Glucose 1-phosphate => UDP-glucose. UTP + D-Glucose 1-phosphate <=> Diphosphate + UDP-glucose (R00289, EC 2.7.7.9). Catalysed by UTP--glucose-1-phosphate uridylyltransferase: Celf_3091.
  D-Galacturonate <=> D-Tagaturonate (R01983, EC 5.3.1.12). Catalysed by glucuronate isomerase: Celf_3292.
  L-Xylulose <=> L-Xylulose 1-phosphate. ATP + L-Xylulose <=> ADP + L-Xylulose 1-phosphate (R01902, EC 2.7.1.5). Catalysed by rhamnulokinase: Celf_3012, Celf_3306.
  L-Xylulose 1-phosphate <=> Glycerone phosphate + Glycolaldehyde (R01785, EC 4.1.2.19). Catalysed by rhamnulose-1-phosphate aldolase: Celf_3013.
  L-Xylulose <=> L-Lyxose (R01906, EC 5.3.1.-). Catalysed by L-rhamnose isomerase / sugar isomerase: Celf_3011, Celf_3308.
  D-Xylose <=> D-Xylulose (R01432, EC 5.3.1.5). Catalysed by xylose isomerase: Celf_0580.
  Xylitol => D-Xylose. Xylitol + Oxygen <=> D-Xylose + Hydrogen peroxide (R07152, EC 1.1.3.41). Catalysed by alditol oxidase: Celf_2955.
  Pectate => 4-(4-Deoxy-alpha-D-gluc-4-enuronosyl)-D-galacturonate. Pectate <=> 4-(4-Deoxy-alpha-D-gluc-4-enuronosyl)-D-galacturonate + Pectate (R02361, EC 4.2.2.2). Catalysed by pectate lyase: Celf_0807, Celf_3775; pectate lyase: Celf_0398, Celf_1340.
  5-Dehydro-4-deoxy-D-glucuronate <=> (4S)-4,6-Dihydroxy-2,5-dioxohexanoate (R04383, EC 5.3.1.17). Catalysed by 4-deoxy-L-threo-5-hexosulose-uronate ketol-isomerase: Celf_3346.
  2-Dehydro-3-deoxy-D-gluconate <=> (4S)-4,6-Dihydroxy-2,5-dioxohexanoate. 2-Dehydro-3-deoxy-D-gluconate + NAD+ <=> (4S)-4,6-Dihydroxy-2,5-dioxohexanoate + NADH + H+ (R01542, EC 1.1.1.127). Catalysed by 2-dehydro-3-deoxy-D-gluconate 5-dehydrogenase: Celf_3344.
  D-Ribulose 5-phosphate <=> D-Xylulose 5-phosphate (R01529, EC 5.1.3.1). Catalysed by ribulose-phosphate 3-epimerase: Celf_1966.
  D-Ribulose 1-phosphate <=> Glycerone phosphate + Glycolaldehyde (R12696, EC 4.1.2.17). Catalysed by L-fuculose-phosphate aldolase: Celf_3758.
  L-Arabinose <=> L-Ribulose (R01761, EC 5.3.1.4). Catalysed by L-arabinose isomerase: Celf_0872.
  L-Ribulose 5-phosphate <=> D-Xylulose 5-phosphate (R05850, EC 5.1.3.4). Catalysed by L-ribulose-5-phosphate 4-epimerase: Celf_0871.

Modules complete in this genome
  Glucuronate degradation, glucuronate => pyruvate + glyceraldehyde-3P (M00061)
